Organism: Clostridium intestinale URNW. Proteins placed by automatic annotation (unreviewed entries).

Sub-pathway: chorismate from D-erythrose 4-phosphate and phosphoenolpyruvate
Step 2 of 7: 3-dehydroquinate synthase (EC 4.2.3.4). Genes: aroB (CINTURNW_3143, U2NKW3)
  7-phospho-2-dehydro-3-deoxy-D-arabino-heptonate = 3-dehydroquinate + phosphate [RHEA:21968]
Step 4 of 7: shikimate dehydrogenase (NADP(+)) (EC 1.1.1.25). Genes: aroE (CINTURNW_3139, U2NK18)
  shikimate + NADP(+) = 3-dehydroshikimate + NADPH + H(+) [RHEA:17737]
Step 5 of 7: shikimate kinase (EC 2.7.1.71). Genes: aroK (CINTURNW_3138, U2Q0D9)
  shikimate + ATP = 3-phosphoshikimate + ADP + H(+) [RHEA:13121]
Step 6 of 7: 3-phosphoshikimate 1-carboxyvinyltransferase (EC 2.5.1.19). Genes: aroA (CINTURNW_3142, U2N1X8)
  3-phosphoshikimate + phosphoenolpyruvate = 5-O-(1-carboxyvinyl)-3-phosphoshikimate + phosphate [RHEA:21256]
Step 7 of 7: chorismate synthase (EC 4.2.3.5). Genes: aroC (CINTURNW_3141, U2Q0F9)
  5-O-(1-carboxyvinyl)-3-phosphoshikimate = chorismate + phosphate [RHEA:21020]

Pathway: chorismate biosynthesis (metabolic intermediate biosynthesis) in Clostridium intestinale URNW.
